# Amino acid metabolism > biosynthesis > pyruvate family > pyruvate-derived amino acids > leucine > 2-isopropylmalate synthase

Organism: Durio zibethinus
Source: MapMan bin assignment (PLAZA 5.0)

Genes assigned to this bin (2):
- Duzib151G0160
- Duzib212G0950

Identifier: 4.1.3.2.5.1
Parent bin: Amino acid metabolism > biosynthesis > pyruvate family > pyruvate-derived amino acids > leucine
